NAD(+) biosynthesis in Algoriphagus ornithinivorans

Class: Cofactor biosynthesis. Proteins placed by automatic annotation (unreviewed entries).

Sub-pathway: nicotinate D-ribonucleotide from nicotinate
Step 1 of 1: nicotinate phosphoribosyltransferase (EC 6.3.4.21). Genes: SAMN04488519_10286 (A0A1I5BYJ7)
  5-phospho-alpha-D-ribose 1-diphosphate + nicotinate + ATP + H2O = nicotinate beta-D-ribonucleotide + ADP + phosphate + diphosphate [RHEA:36163]

Sub-pathway: quinolinate from L-kynurenine
Step 1 of 3: kynurenine 3-monooxygenase (EC 1.14.13.9). Genes: kmo (SAMN04488519_105133, A0A1I5FZT8)
  L-kynurenine + NADPH + O2 + H(+) = 3-hydroxy-L-kynurenine + NADP(+) + H2O [RHEA:20545]
Step 2 of 3: kynureninase (EC 3.7.1.3). Genes: kynU (SAMN04488519_105134, A0A1I5G0D1)
  L-kynurenine + H2O = anthranilate + L-alanine + H(+) [RHEA:16813]
  3-hydroxy-L-kynurenine + H2O = 3-hydroxyanthranilate + L-alanine + H(+) [RHEA:25143]
Step 3 of 3: 3-hydroxyanthranilate 3,4-dioxygenase (EC 1.13.11.6). Genes: nbaC (SAMN04488519_105135, A0A1I5FZZ1)
  3-hydroxyanthranilate + O2 = (2Z,4Z)-2-amino-3-carboxymuconate 6-semialdehyde [RHEA:17953]

Sub-pathway: nicotinate D-ribonucleotide from quinolinate
Step 1 of 1: nicotinate-nucleotide diphosphorylase (carboxylating) (EC 2.4.2.19). Genes: SAMN04488519_105231 (A0A1I5G752)
  nicotinate beta-D-ribonucleotide + CO2 + diphosphate = quinolinate + 5-phospho-alpha-D-ribose 1-diphosphate + 2 H(+) [RHEA:12733]

Sub-pathway: deamido-NAD(+) from nicotinate D-ribonucleotide
Step 1 of 1: nicotinate-nucleotide adenylyltransferase (EC 2.7.7.18). Genes: nadD (SAMN04488519_103137, A0A1I5DSR9)
  nicotinate beta-D-ribonucleotide + ATP + H(+) = deamido-NAD(+) + diphosphate [RHEA:22860]

Sub-pathway: NAD(+) from deamido-NAD(+) (L-Gln route)
Step 1 of 1: NAD(+) synthase (glutamine-hydrolyzing) (EC 6.3.5.1). Genes: nadE (SAMN04488519_10237, A0A1I5BU95)
  deamido-NAD(+) + L-glutamine + ATP + H2O = L-glutamate + AMP + diphosphate + NAD(+) + H(+) [RHEA:24384]
